Protein lipoylation via endogenous pathway in Desulfuromonas soudanensis

Class: Protein modification. Proteins placed by automatic annotation (unreviewed entries).

Sub-pathway: protein N(6)-(lipoyl)lysine from octanoyl-[acyl-carrier-protein]
Step 1 of 2: lipoyl(octanoyl) transferase (EC 2.3.1.181). Genes: lipB (DSOUD_3137, A0A0M4DK47)
  octanoyl-[ACP] + L-lysyl-[protein] = N(6)-octanoyl-L-lysyl-[protein] + holo-[ACP] + H(+) [RHEA:17665]
Step 2 of 2: lipoyl synthase (EC 2.8.1.8). Genes: lipA (DSOUD_3138, A0A0M3QGI2)
  [[Fe-S] cluster scaffold protein carrying a second [4Fe-4S](2+) cluster] + N(6)-octanoyl-L-lysyl-[protein] + 2 oxidized [2Fe-2S]-[ferredoxin] + 2 S-adenosyl-L-methionine + 4 H(+) = [[Fe-S] cluster scaffold protein] + N(6)-[(R)-dihydrolipoyl]-L-lysyl-[protein] + 4 Fe(3+) + 2 hydrogen sulfide + 2 5'-deoxyadenosine + 2 L-methionine + 2 reduced [2Fe-2S]-[ferredoxin] [RHEA:16585]
